# RNA processing > RNA chaperone activities > RNA chaperone (RZ1)

Organism: Cardamine hirsuta
Source: MapMan bin assignment (PLAZA 5.0)

Genes assigned to this bin (3):
- CARHR052280
- CARHR147440
- CARHR209000

Identifier: 16.7.2
Parent bin: RNA processing > RNA chaperone activities
